A KEGG organism pathway
Organism: Pseudoalteromonas xiamenensis (Prokaryotes > Bacteria > other Gammaproteobacteria > Pseudoalteromonas)
Genes are placed on KEGG's reference pathway by orthology. The organism may not use every step.

Reaction sequence 1:
1. 5-Phospho-alpha-D-ribose 1-diphosphate <=> 1-(5-Phospho-D-ribosyl)-ATP. 1-(5-Phospho-D-ribosyl)-ATP + Diphosphate <=> ATP + 5-Phospho-alpha-D-ribose 1-diphosphate (R01071, EC 2.4.2.17). Catalysed by ATP phosphoribosyltransferase: hisG (J5O05_20305).
2. 1-(5-Phospho-D-ribosyl)-ATP => Phosphoribosyl-AMP. 1-(5-Phospho-D-ribosyl)-ATP + H2O <=> Phosphoribosyl-AMP + Diphosphate (R04035, EC 3.6.1.31). Catalysed by phosphoribosyl-AMP cyclohydrolase / phosphoribosyl-ATP pyrophosphohydrolase: J5O05_20270.
3. Phosphoribosyl-AMP => 5-(5-Phospho-D-ribosylaminoformimino)-1-(5-phosphoribosyl)-imidazole-4-carboxamide. Phosphoribosyl-AMP + H2O <=> 5-(5-Phospho-D-ribosylaminoformimino)-1-(5-phosphoribosyl)-imidazole-4-carboxamide (R04037, EC 3.5.4.19). Catalysed by phosphoribosyl-AMP cyclohydrolase / phosphoribosyl-ATP pyrophosphohydrolase: J5O05_20270.
4. 5-(5-Phospho-D-ribosylaminoformimino)-1-(5-phosphoribosyl)-imidazole-4-carboxamide <=> N-(5'-Phospho-D-1'-ribulosylformimino)-5-amino-1-(5''-phospho-D-ribosyl)-4-imidazolecarboxamide (R04640, EC 5.3.1.16). Catalysed by phosphoribosylformimino-5-aminoimidazole carboxamide ribotide isomerase: J5O05_20280.
5. N-(5'-Phospho-D-1'-ribulosylformimino)-5-amino-1-(5''-phospho-D-ribosyl)-4-imidazolecarboxamide => D-erythro-1-(Imidazol-4-yl)glycerol 3-phosphate. N-(5'-Phospho-D-1'-ribulosylformimino)-5-amino-1-(5''-phospho-D-ribosyl)-4-imidazolecarboxamide + L-Glutamine <=> D-erythro-1-(Imidazol-4-yl)glycerol 3-phosphate + 1-(5'-Phosphoribosyl)-5-amino-4-imidazolecarboxamide + L-Glutamate (R04558, EC 4.3.2.10). Catalysed by imidazole glycerol-phosphate synthase subunit HisF: hisF (J5O05_07125), hisF (J5O05_20275); imidazole glycerol-phosphate synthase subunit HisH: hisH (J5O05_07130).
6. D-erythro-1-(Imidazol-4-yl)glycerol 3-phosphate => 3-(Imidazol-4-yl)-2-oxopropyl phosphate. D-erythro-1-(Imidazol-4-yl)glycerol 3-phosphate <=> 3-(Imidazol-4-yl)-2-oxopropyl phosphate + H2O (R03457, EC 4.2.1.19). Catalysed by imidazoleglycerol-phosphate dehydratase / histidinol-phosphatase: hisB (J5O05_20290).
7. 3-(Imidazol-4-yl)-2-oxopropyl phosphate <=> L-Histidinol phosphate. L-Histidinol phosphate + 2-Oxoglutarate <=> 3-(Imidazol-4-yl)-2-oxopropyl phosphate + L-Glutamate (R03243, EC 2.6.1.9). Catalysed by histidinol-phosphate aminotransferase: hisC (J5O05_20295).
8. L-Histidinol phosphate => L-Histidinol. L-Histidinol phosphate + H2O <=> L-Histidinol + Orthophosphate (R03013, EC 3.1.3.15). Catalysed by imidazoleglycerol-phosphate dehydratase / histidinol-phosphatase: hisB.
9. L-Histidinol => L-Histidinal. L-Histidinol + NAD+ <=> L-Histidinal + NADH + H+ (R03012, EC 1.1.1.23). Catalysed by histidinol dehydrogenase: hisD (J5O05_20300).
10. L-Histidinal => L-Histidine. L-Histidinal + H2O + NAD+ <=> L-Histidine + NADH + H+ (R01163, EC 1.1.1.23). Catalysed by histidinol dehydrogenase: hisD.

Reaction sequence 2 (genes listed for only part of it):
1. L-Histidine => Urocanate. L-Histidine <=> Urocanate + Ammonia (R01168, EC 4.3.1.3). Catalysed by histidine ammonia-lyase: hutH (J5O05_05065).
2. Urocanate => 4-Imidazolone-5-propanoate. 4-Imidazolone-5-propanoate <=> Urocanate + H2O (R02914, EC 4.2.1.49). Catalysed by urocanate hydratase: J5O05_05060.
3. 4-Imidazolone-5-propanoate => N-Formimino-L-glutamate. Reaction R02288. No gene is listed for this step.
4. N-Formimino-L-glutamate => N-Formyl-L-glutamate. Reaction R02286. No gene is listed for this step.
5. N-Formyl-L-glutamate => L-Glutamate. Reaction R00525. No gene is listed for this step.
  Alternative to steps 4-5: N-Formimino-L-glutamate => L-Glutamate. N-Formimino-L-glutamate + H2O <=> L-Glutamate + Formamide (R02285, EC 3.5.3.8). Catalysed by formiminoglutamase: J5O05_11200.

Further reactions:
  L-Glutamate + L-Cysteine => gamma-L-Glutamyl-L-cysteine. ATP + L-Glutamate + L-Cysteine <=> ADP + Orthophosphate + gamma-L-Glutamyl-L-cysteine (R00894, EC 6.3.2.2). Catalysed by glutamate---cysteine ligase: J5O05_02795.

The pathway described above: Histidine metabolism - Pseudoalteromonas xiamenensis
KEGG pathway pxi00340
Class: Metabolism > Amino acid metabolism

Modules complete in this genome:
  Histidine biosynthesis, PRPP => histidine (M00026)
